Organism: Campylobacter massiliensis. Proteins placed by automatic annotation (unreviewed entries).

Member. Genes: hypF (H7R39_08850, A0A842J9B8)
  C-terminal L-cysteinyl-[HypE protein] + carbamoyl phosphate + ATP + H2O = C-terminal S-carboxamide-L-cysteinyl-[HypE protein] + AMP + phosphate + diphosphate + H(+) [RHEA:55636]

Pathway: [NiFe] hydrogenase maturation (protein modification) in Campylobacter massiliensis.
